Pathway: Purine metabolism - Thioalkalivibrio sp. K90mix
KEGG pathway tkm00230
Organism: Thioalkalivibrio sp. K90mix (Prokaryotes > Bacteria > other Gammaproteobacteria > Thioalkalivibrio)
Derived from the reference map by orthology, which does not show that the pathway is active here.
Class: Metabolism > Nucleotide metabolism

De novo purine biosynthesis, PRPP + glutamine => IMP (module M00048, complete in this genome):
1. 5-Phospho-alpha-D-ribose 1-diphosphate + L-Glutamine => 5-Phosphoribosylamine. 5-Phosphoribosylamine + Diphosphate + L-Glutamate <=> L-Glutamine + 5-Phospho-alpha-D-ribose 1-diphosphate + H2O (R01072, EC 2.4.2.14). Catalysed by amidophosphoribosyltransferase: TK90_1328.
2. 5-Phosphoribosylamine => 5'-Phosphoribosylglycinamide. ATP + 5-Phosphoribosylamine + Glycine <=> ADP + Orthophosphate + 5'-Phosphoribosylglycinamide (R04144, EC 6.3.4.13). Catalysed by phosphoribosylamine---glycine ligase: TK90_0177.
3. 5'-Phosphoribosylglycinamide => 5'-Phosphoribosyl-N-formylglycinamide. 10-Formyltetrahydrofolate + 5'-Phosphoribosylglycinamide <=> Tetrahydrofolate + 5'-Phosphoribosyl-N-formylglycinamide (R04325, EC 2.1.2.2). Catalysed by phosphoribosylglycinamide formyltransferase 1: TK90_0552.
4. 5'-Phosphoribosyl-N-formylglycinamide => 2-(Formamido)-N1-(5'-phosphoribosyl)acetamidine. ATP + 5'-Phosphoribosyl-N-formylglycinamide + L-Glutamine + H2O <=> ADP + Orthophosphate + 2-(Formamido)-N1-(5'-phosphoribosyl)acetamidine + L-Glutamate (R04463, EC 6.3.5.3). Catalysed by phosphoribosylformylglycinamidine synthase: TK90_1153.
5. 2-(Formamido)-N1-(5'-phosphoribosyl)acetamidine => Aminoimidazole ribotide. ATP + 2-(Formamido)-N1-(5'-phosphoribosyl)acetamidine <=> ADP + Orthophosphate + Aminoimidazole ribotide (R04208, EC 6.3.3.1). Catalysed by phosphoribosylformylglycinamidine cyclo-ligase: TK90_0553.
6. Aminoimidazole ribotide => 5-Carboxyamino-1-(5-phospho-D-ribosyl)imidazole. ATP + Aminoimidazole ribotide + HCO3- <=> ADP + Orthophosphate + 5-Carboxyamino-1-(5-phospho-D-ribosyl)imidazole (R07404, EC 6.3.4.18). Catalysed by 5-(carboxyamino)imidazole ribonucleotide synthase: TK90_2368.
7. 5-Carboxyamino-1-(5-phospho-D-ribosyl)imidazole <=> 1-(5-Phospho-D-ribosyl)-5-amino-4-imidazolecarboxylate (R07405, EC 5.4.99.18). Catalysed by 5-(carboxyamino)imidazole ribonucleotide mutase: TK90_2369.
8. 1-(5-Phospho-D-ribosyl)-5-amino-4-imidazolecarboxylate <=> 1-(5'-Phosphoribosyl)-5-amino-4-(N-succinocarboxamide)-imidazole. ATP + 1-(5-Phospho-D-ribosyl)-5-amino-4-imidazolecarboxylate + L-Aspartate <=> ADP + Orthophosphate + 1-(5'-Phosphoribosyl)-5-amino-4-(N-succinocarboxamide)-imidazole (R04591, EC 6.3.2.6). Catalysed by phosphoribosylaminoimidazole-succinocarboxamide synthase: TK90_2383.
9. 1-(5'-Phosphoribosyl)-5-amino-4-(N-succinocarboxamide)-imidazole <=> 1-(5'-Phosphoribosyl)-5-amino-4-imidazolecarboxamide. 1-(5'-Phosphoribosyl)-5-amino-4-(N-succinocarboxamide)-imidazole <=> Fumarate + 1-(5'-Phosphoribosyl)-5-amino-4-imidazolecarboxamide (R04559, EC 4.3.2.2). Catalysed by adenylosuccinate lyase: TK90_1273.
10. 1-(5'-Phosphoribosyl)-5-amino-4-imidazolecarboxamide => 1-(5'-Phosphoribosyl)-5-formamido-4-imidazolecarboxamide. 10-Formyltetrahydrofolate + 1-(5'-Phosphoribosyl)-5-amino-4-imidazolecarboxamide <=> Tetrahydrofolate + 1-(5'-Phosphoribosyl)-5-formamido-4-imidazolecarboxamide (R04560, EC 2.1.2.3). Catalysed by phosphoribosylaminoimidazolecarboxamide formyltransferase / IMP cyclohydrolase: TK90_0178.
11. 1-(5'-Phosphoribosyl)-5-formamido-4-imidazolecarboxamide <=> IMP. IMP + H2O <=> 1-(5'-Phosphoribosyl)-5-formamido-4-imidazolecarboxamide (R01127, EC 3.5.4.10). Catalysed by phosphoribosylaminoimidazolecarboxamide formyltransferase / IMP cyclohydrolase: TK90_0178.

Guanine ribonucleotide biosynthesis, IMP => GDP,GTP (module M00050, complete in this genome):
1. IMP => Xanthosine 5'-phosphate. IMP + NAD+ + H2O <=> Xanthosine 5'-phosphate + NADH + H+ (R01130, EC 1.1.1.205). Catalysed by IMP dehydrogenase: TK90_1913.
2. Xanthosine 5'-phosphate => GMP. ATP + Xanthosine 5'-phosphate + Ammonia <=> AMP + Diphosphate + GMP (R01230, EC 6.3.5.2). Catalysed by GMP synthase (glutamine-hydrolysing): TK90_1912. Alternatively: ATP + Xanthosine 5'-phosphate + L-Glutamine + H2O <=> AMP + Diphosphate + GMP + L-Glutamate (R01231, EC 6.3.5.2). Catalysed by GMP synthase (glutamine-hydrolysing): TK90_1912.
3. GMP <=> GDP. ATP + GMP <=> ADP + GDP (R00332, EC 2.7.4.8). Catalysed by guanylate kinase: TK90_2003.
4. GDP <=> GTP. ATP + GDP <=> ADP + GTP (R00330, EC 2.7.4.6). Catalysed by nucleoside-diphosphate kinase: TK90_0731.

Adenine ribonucleotide biosynthesis, IMP => ADP,ATP (module M00049, complete in this genome):
1. IMP => N6-(1,2-Dicarboxyethyl)-AMP. GTP + IMP + L-Aspartate <=> GDP + Orthophosphate + N6-(1,2-Dicarboxyethyl)-AMP (R01135, EC 6.3.4.4). Catalysed by adenylosuccinate synthase: TK90_1939.
2. N6-(1,2-Dicarboxyethyl)-AMP => AMP. N6-(1,2-Dicarboxyethyl)-AMP <=> Fumarate + AMP (R01083, EC 4.3.2.2). Catalysed by adenylosuccinate lyase: TK90_1273.
3. AMP <=> ADP. ATP + AMP <=> 2 ADP (R00127, EC 2.7.4.3). Catalysed by adenylate kinase: TK90_1976, TK90_0055.
4. ADP <=> ATP. ATP + NDP <=> ADP + Nucleoside triphosphate (R00331, EC 2.7.4.6). Catalysed by nucleoside-diphosphate kinase: TK90_0731.

Deoxyribonucleotide biosynthesis, ADP/GDP/CDP/UDP => dATP/dGTP/dCTP/dUTP (module M00053, complete in this genome):
1. ADP => dADP. dADP + Thioredoxin disulfide + H2O <=> Thioredoxin + ADP (R02017, EC 1.17.4.1). Catalysed by ribonucleoside-diphosphate reductase alpha chain: TK90_1442, TK90_0256; ribonucleoside-diphosphate reductase beta chain: TK90_1441.
2. dADP <=> dATP. ATP + dADP <=> ADP + dATP (R01137, EC 2.7.4.6). Catalysed by nucleoside-diphosphate kinase: TK90_0731.
3. New starting compound: GDP => dGDP. dGDP + Thioredoxin disulfide + H2O <=> GDP + Thioredoxin (R02019, EC 1.17.4.1). Catalysed by ribonucleoside-diphosphate reductase alpha chain: TK90_1442, TK90_0256; ribonucleoside-diphosphate reductase beta chain: TK90_1441.
4. dGDP <=> dGTP. ATP + dGDP <=> ADP + dGTP (R01857, EC 2.7.4.6). Catalysed by nucleoside-diphosphate kinase: TK90_0731.
5. New starting compound: CDP => dCDP. dCDP + Thioredoxin disulfide + H2O <=> Thioredoxin + CDP (R02024, EC 1.17.4.1). Catalysed by ribonucleoside-diphosphate reductase alpha chain: TK90_1442, TK90_0256; ribonucleoside-diphosphate reductase beta chain: TK90_1441.
6. dCDP => dCTP. ATP + dCDP <=> ADP + dCTP (R02326, EC 2.7.4.6). Catalysed by nucleoside-diphosphate kinase: TK90_0731.
7. New starting compound: UDP => dUDP. dUDP + Thioredoxin disulfide + H2O <=> Thioredoxin + UDP (R02018, EC 1.17.4.1). Catalysed by ribonucleoside-diphosphate reductase alpha chain: TK90_1442, TK90_0256; ribonucleoside-diphosphate reductase beta chain: TK90_1441.
8. dUDP => dUTP. ATP + dUDP <=> ADP + dUTP (R02331, EC 2.7.4.6). Catalysed by nucleoside-diphosphate kinase: TK90_0731.

Adenine ribonucleotide degradation, AMP => Urate (module M00958, partly present):
1. AMP => IMP. Reaction R00181. No gene is listed for this step.
2. IMP => Inosine. IMP + H2O <=> Inosine + Orthophosphate (R01126, EC 3.1.3.5, 3.1.3.-). Catalysed by 5'/3'-nucleotidase: TK90_1288; GMP/IMP 5'-nucleotidase: TK90_2420.
3. From the substrate of step 1: AMP => Adenosine. AMP + H2O <=> Adenosine + Orthophosphate (R00183, EC 3.1.3.5). Catalysed by 5'/3'-nucleotidase: TK90_1288.
4. Adenosine => Inosine. Adenosine + H2O <=> Inosine + Ammonia (R01560, EC 3.5.4.4). Catalysed by purine-nucleoside/S-methyl-5'-thioadenosine phosphorylase / adenosine deaminase: TK90_2033.
5. Inosine <=> Hypoxanthine. Inosine + Orthophosphate <=> Hypoxanthine + alpha-D-Ribose 1-phosphate (R01863, EC 2.4.2.1). Catalysed by purine-nucleoside/S-methyl-5'-thioadenosine phosphorylase / adenosine deaminase: TK90_2033.
6. Hypoxanthine => Xanthine. Reaction R01768 or R01769. No gene is listed for this step.
7. Xanthine => Urate. Reaction R02103 or R02107. No gene is listed for this step.

Guanine ribonucleotide degradation, GMP => Urate (module M00959, partly present):
1. GMP => Guanosine. GMP + H2O <=> Guanosine + Orthophosphate (R01227, EC 3.1.3.5, 3.1.3.-). Catalysed by 5'/3'-nucleotidase: TK90_1288; GMP/IMP 5'-nucleotidase: TK90_2420.
2. Guanosine <=> Guanine. Guanosine + Orthophosphate <=> Guanine + alpha-D-Ribose 1-phosphate (R02147, EC 2.4.2.1). Catalysed by purine-nucleoside/S-methyl-5'-thioadenosine phosphorylase / adenosine deaminase: TK90_2033.
3. Guanine => Xanthine. Reaction R01676. No gene is listed for this step.
4. Xanthine => Urate. Reaction R02103 or R02107. No gene is listed for this step.

Further reactions:
- D-Ribose 5-phosphate => 5-Phospho-alpha-D-ribose 1-diphosphate. ATP + D-Ribose 5-phosphate <=> AMP + 5-Phospho-alpha-D-ribose 1-diphosphate (R01049, EC 2.7.6.1). Catalysed by ribose-phosphate pyrophosphokinase: TK90_0345.
- Adenine => Hypoxanthine. Adenine + H2O <=> Hypoxanthine + Ammonia (R01244, EC 3.5.4.2). Catalysed by adenine deaminase: TK90_1370.
- Hypoxanthine => IMP. IMP + Diphosphate <=> Hypoxanthine + 5-Phospho-alpha-D-ribose 1-diphosphate (R01132, EC 2.4.2.8). Catalysed by hypoxanthine phosphoribosyltransferase: TK90_1245.
- dAMP <=> dADP. ATP + dAMP <=> ADP + dADP (R01547, EC 2.7.4.3). Catalysed by adenylate kinase: TK90_1976, TK90_0055.
- dAMP <=> Deoxyadenosine. dAMP + H2O <=> Deoxyadenosine + Orthophosphate (R02088, EC 3.1.3.5). Catalysed by 5'/3'-nucleotidase: TK90_1288.
- Adenosine <=> AMP. ATP + Adenosine <=> ADP + AMP (R00185, EC 2.7.1.20). Catalysed by adenosine kinase: TK90_2067.
- Adenosine <=> Adenine. Adenosine + Orthophosphate <=> Adenine + alpha-D-Ribose 1-phosphate (R01561, EC 2.4.2.1). Catalysed by purine-nucleoside/S-methyl-5'-thioadenosine phosphorylase / adenosine deaminase: TK90_2033.
- Xanthine => Xanthosine 5'-phosphate. Xanthosine 5'-phosphate + Diphosphate <=> Xanthine + 5-Phospho-alpha-D-ribose 1-diphosphate (R02142, EC 2.4.2.8). Catalysed by hypoxanthine phosphoribosyltransferase: TK90_1245.
- Xanthosine 5'-phosphate => Xanthosine. Xanthosine 5'-phosphate + H2O <=> Xanthosine + Orthophosphate (R02719, EC 3.1.3.5). Catalysed by 5'/3'-nucleotidase: TK90_1288.
- Carbamoyl phosphate => HCO3- + Ammonia. ATP + Ammonia + HCO3- <=> ADP + Carbamoyl phosphate + H2O (R00150, EC 2.7.2.2). Catalysed by carbamate kinase: TK90_1784.
- P1,P4-Bis(5'-adenosyl)tetraphosphate => ADP. P1,P4-Bis(5'-adenosyl)tetraphosphate + H2O <=> 2 ADP (R00125, EC 3.6.1.41). Catalysed by bis(5'-nucleosyl)-tetraphosphatase (symmetrical): TK90_1983.
- ATP => AMP. ATP + H2O <=> AMP + Diphosphate (R00087, EC 3.6.1.9). Catalysed by nucleoside triphosphate diphosphatase: TK90_1959.
- ATP => 3',5'-Cyclic AMP. ATP <=> 3',5'-Cyclic AMP + Diphosphate (R00089, EC 4.6.1.1). Catalysed by adenylate cyclase: TK90_2343, TK90_1600.
- 3',5'-Cyclic AMP => AMP. 3',5'-Cyclic AMP + H2O <=> AMP (R00191, EC 3.1.4.53). Catalysed by 3',5'-cyclic-AMP phosphodiesterase: TK90_2298.
- Guanine => GMP. GMP + Diphosphate <=> Guanine + 5-Phospho-alpha-D-ribose 1-diphosphate (R01229, EC 2.4.2.8). Catalysed by hypoxanthine phosphoribosyltransferase: TK90_1245.
- dGTP => dGMP. dGTP + H2O <=> dGMP + Diphosphate (R01855, EC 3.6.1.-). Catalysed by XTP/dITP diphosphohydrolase: TK90_2473.
- dGMP <=> Deoxyguanosine. dGMP + H2O <=> Deoxyguanosine + Orthophosphate (R01968, EC 3.1.3.5). Catalysed by 5'/3'-nucleotidase: TK90_1288.
- dGMP <=> dGDP. ATP + dGMP <=> ADP + dGDP (R02090, EC 2.7.4.8). Catalysed by guanylate kinase: TK90_2003.
- N6-Succino-2-amino-2'-deoxyadenylate => dZMP. N6-Succino-2-amino-2'-deoxyadenylate <=> dZMP + Fumarate (R12851, EC 4.3.2.2). Catalysed by adenylosuccinate lyase: TK90_1273.
- dZMP => dZDP. dZMP + ATP <=> dZDP + ADP (R12852, EC 2.7.4.8). Catalysed by guanylate kinase: TK90_2003.
- dZDP => dZTP. dZDP + ATP <=> dZTP + ADP (R12853, EC 2.7.4.6). Catalysed by nucleoside-diphosphate kinase: TK90_0731.
- dGTP => Deoxyguanosine. dGTP + H2O <=> Deoxyguanosine + Triphosphate (R01856, EC 3.1.5.1). Catalysed by dGTPase: TK90_0267.
- GTP => GMP. GTP + H2O <=> GMP + Diphosphate (R00426, EC 3.6.1.9). Catalysed by nucleoside triphosphate diphosphatase: TK90_1959.
- GTP => Guanosine 3'-diphosphate 5'-triphosphate. ATP + GTP <=> AMP + Guanosine 3'-diphosphate 5'-triphosphate (R00429, EC 2.7.6.5). Catalysed by GTP pyrophosphokinase: TK90_1052; GTP diphosphokinase / guanosine-3',5'-bis(diphosphate) 3'-diphosphatase: TK90_2001.
- Guanosine 3'-diphosphate 5'-triphosphate <=> Guanosine 3',5'-bis(diphosphate). Guanosine 3'-diphosphate 5'-triphosphate + H2O <=> Guanosine 3',5'-bis(diphosphate) + Orthophosphate (R03409, EC 3.6.1.11, 3.6.1.40). Catalysed by exopolyphosphatase / guanosine-5'-triphosphate,3'-diphosphate pyrophosphatase: TK90_0943.
- Guanosine 3',5'-bis(diphosphate) <=> GDP. Guanosine 3',5'-bis(diphosphate) + H2O <=> GDP + Diphosphate (R00336, EC 3.1.7.2). Catalysed by GTP diphosphokinase / guanosine-3',5'-bis(diphosphate) 3'-diphosphatase: TK90_2001.
- GTP => 3',5'-Cyclic GMP. GTP <=> 3',5'-Cyclic GMP + Diphosphate (R00434, EC 4.6.1.1). Catalysed by adenylate cyclase: TK90_2343, TK90_1600.
- IDP <=> ITP. ATP + IDP <=> ADP + ITP (R00722, EC 2.7.4.6). Catalysed by nucleoside-diphosphate kinase: TK90_0731.
- ITP => IMP. ITP + H2O <=> IMP + Diphosphate (R00720, EC 3.6.1.66). Catalysed by XTP/dITP diphosphohydrolase: TK90_2473; nucleoside triphosphate diphosphatase: TK90_1959.
- ADP-ribose => D-Ribose 5-phosphate. ADP-ribose + H2O <=> AMP + D-Ribose 5-phosphate (R01054, EC 3.6.1.-). Catalysed by ADP compounds hydrolase: TK90_2418.
- alpha-D-Ribose 1-phosphate <=> D-Ribose 5-phosphate (R01057, EC 5.4.2.2). Catalysed by phosphoglucomutase: TK90_0742; phosphomannomutase / phosphoglucomutase: TK90_1093.
- XTP => Xanthosine 5'-phosphate. XTP + H2O <=> Xanthosine 5'-phosphate + Diphosphate (R02720, EC 3.6.1.66). Catalysed by XTP/dITP diphosphohydrolase: TK90_2473.
- dIDP <=> dITP. ATP + dIDP <=> ADP + dITP (R03530, EC 2.7.4.6). Catalysed by nucleoside-diphosphate kinase: TK90_0731.
- dITP => 2'-Deoxyinosine 5'-phosphate. dITP + H2O <=> 2'-Deoxyinosine 5'-phosphate + Diphosphate (R03531, EC 3.6.1.66). Catalysed by XTP/dITP diphosphohydrolase: TK90_2473.
- 3'-AMP => Adenosine. 3'-AMP + H2O <=> Adenosine + Orthophosphate (R01562, EC 3.1.3.6). Catalysed by 5'/3'-nucleotidase: TK90_1288.
- Guanosine 3'-phosphate => Guanosine. Guanosine 3'-phosphate + H2O <=> Guanosine + Orthophosphate (R02148, EC 3.1.3.6). Catalysed by 5'/3'-nucleotidase: TK90_1288.
- Sulfate => Adenylyl sulfate. ATP + Sulfate <=> Diphosphate + Adenylyl sulfate (R00529, EC 2.7.7.4). Catalysed by sulfate adenylyltransferase: TK90_0062.

Modules complete in this genome:
- De novo purine biosynthesis, PRPP + glutamine => IMP (M00048)
- Adenine ribonucleotide biosynthesis, IMP => ADP,ATP (M00049)
- Guanine ribonucleotide biosynthesis, IMP => GDP,GTP (M00050)
- Deoxyribonucleotide biosynthesis, ADP/GDP/CDP/UDP => dATP/dGTP/dCTP/dUTP (M00053)
- PRPP biosynthesis, ribose-5P => PRPP (M00005)
